soybean saponin I biosynthesis

Organism: Hordeum vulgare subsp. vulgare
Source: BarleyCyc enzyme list, placed on PMN pathways by enzyme name (computationally predicted pathway/genome database)

Steps:
1. (3S)-2,3-epoxy-2,3-dihydrosqualene => β-amyrin (EC 5.4.99.39; RXN-7570)
   enzyme: beta-amyrin synthase, encoded by HORVU.MOREX.r3.7HG0745810
2. β-amyrin + a reduced two electron carrier + dioxygen => 24-hydroxy-β-amyrin + an oxidized electron carrier + H2O (EC 1.14.99.43; RXN-8082)
   no enzyme is linked to this step in the database
3. H+ + 24-hydroxy-β-amyrin + NADPH + dioxygen => soyasapogenol B + NADP+ + H2O (EC 1.14.13; RXN-8085)
   no enzyme is linked to this step in the database
4. H+ + β-amyrin + NADPH + dioxygen => sophoradiol + NADP+ + H2O (EC 1.14.13; RXN-8083)
   no enzyme is linked to this step in the database
   follows step 1
5. sophoradiol + a reduced two electron carrier + dioxygen => soyasapogenol B + an oxidized electron carrier + H2O (EC 1.14.99.43; RXN-8084)
   no enzyme is linked to this step in the database
6. UDP-α-D-glucuronate + soyasapogenol B => H+ + UDP + soyasapogenol B-3-O-β-glucuronide (EC 2.4.1.262; RXN-8086)
   no enzyme is linked to this step in the database
   follows step 3
7. UDP-α-D-galactose + soyasapogenol B-3-O-β-glucuronide => H+ + UDP + soyasaponin III (EC 2.4.1.272; RXN-12319)
   no enzyme is linked to this step in the database
8. UDP-β-L-rhamnose + soyasaponin III => H+ + UDP + soyasaponin I (EC 2.4.1.273; RXN-12320)
   enzyme: soyasaponin III rhamnosyltransferase, encoded by HORVU.MOREX.r3.5HG0501140, HORVU.MOREX.r3.7HG0648460, HORVU.MOREX.r3.5HG0522170, HORVU.MOREX.r3.5HG0523930, HORVU.MOREX.r3.5HG0523950, HORVU.MOREX.r3.5HG0523970, HORVU.MOREX.r3.5HG0524010, HORVU.MOREX.r3.1HG0003050, HORVU.MOREX.r3.7HG0662220, HORVU.MOREX.r3.1HG0021800, HORVU.MOREX.r3.4HG0336160, HORVU.MOREX.r3.4HG0336230, HORVU.MOREX.r3.5HG0448060

Genes (14): HORVU.MOREX.r3.7HG0745810, HORVU.MOREX.r3.5HG0501140, HORVU.MOREX.r3.7HG0648460, HORVU.MOREX.r3.5HG0522170, HORVU.MOREX.r3.5HG0523930, HORVU.MOREX.r3.5HG0523950, HORVU.MOREX.r3.5HG0523970, HORVU.MOREX.r3.5HG0524010, HORVU.MOREX.r3.1HG0003050, HORVU.MOREX.r3.7HG0662220, HORVU.MOREX.r3.1HG0021800, HORVU.MOREX.r3.4HG0336160, HORVU.MOREX.r3.4HG0336230, HORVU.MOREX.r3.5HG0448060

Identifier: PWY-5203
Pathway class: Triterpenoid Biosynthesis
Linked pathways: (3S)-2,3-epoxy-2,3-dihydrosqualene -> α-amyrin biosynthesis -> lupeol biosynthesis -> epoxysqualene biosynthesis
Evidence in the reference record: computational

Summary (from the reference record of this pathway):
General background: Saponins are glycosides of triterpenoid (this pathway) or steroidal aglycones (phytosterol biosynthesis (plants)) with a varying number of sugar side chains. Saponins are especially enriched in plant epidermal cells forming a protective surfactant that forms a soapy froth when mixed with water [PMID 12188349]. Found among a wide variety of plants legumes constitute a major source of saponins [PMID 12644640]. The saponins isolated from soybean and other legumes, also referred to as soyasaponins, are derived from triterpenoid aglycones such as soyasapogenol A, B, E, medicagenic acid, hederagenin and bayogenin which have been identified through metabolic profiling [PMID 11830145]. Saponins possess a number of biological activities that have been intensively investigated over the last few decades. Extracts of plants rich on saponins have been demonstrated to have allelopathic, antiflammatory, hemolytic, cholesterol lowering [PMID 10540988] and anticancer properties [PMID 15134504] but are also known to reduce the digestibility in ruminants [PMID 8726748] [PMID 10552705] and to be generally toxic to cold blooded animals and insects. The diversity in conjugation of saponins increases the biological activity of those compounds compared to their aglycone (sapogenin) complements [PMID 11344312]. In addition, saponin has been successfully tested as a cleaning agent for remediation of heavy metal contaminated soils [PMID 12365835]. However, the physiological significance of saponins in plants remains poorly understood and requires further research. About the pathway: The first committed step in the biosynthesis of triterpenoid saponins is the cyclization of 2,3-oxidosqualene, a common intermediate in the biosynthesis of terpenoids that marks both a branching point for phytosterols and triterpenoid biosyntheses [PMID 11510484] and primary (sterols) and secondary (triterpenoids) metabolism [PMID 9746369]. The reaction is carried out by a specific oxidosqualene cyclase (OSC), i.e. β-amyrin synthase (bAS) that catalyzes the formation of β-amyrin and is inducible upon treatment with methyljasmonate [PMID 12721381]. β-amyrin is the central compound that represents another branch point in the saponin biosynthesis and can be converted into at least five different triterpenoid aglycones in legumes [PMID 12492844].The cyclization of 2,3-oxidosqualene can generate more than 80 different skeleton types leading to tetra- and pentacyclic compounds via multiple (8-10) asymmetric centres in one single enzymatic step [PMID 14751299]. That clearly indicates the high stereospecificity of the enzyme involved in a series of intermediate reactions which mechanism has been thoroughly investigated [PMID 9746369]. The further decoration of β-amyrin towards the synthesis of soyasaponins involves hydroxylation and glycosylation reactions. In analogy to a series of similar oxidative reactions involved in the biosynthesis of brassinosteroids (brassinosteroid biosynthesis I, brassinosteroid biosynthesis II) the involvement of cytochrome P450 dependent monooxygenases have been expected for the formation of soysaponin [PMID 12644640] [PMID 14751299]. Just recently the characterization of a 24-hydroxylase being able to hydroxylate both β-amyrin to form olean-12-ene-3beta,24-diol and sophoradiol to generate soyasapogenol B has been reported [PMID 16478469]. The other steps of the pathway (C-22-hydroxylation) leading to soyasapogenol and/or relevant intermediates are also anticipated to be carried out by cytochrome P450's. The remaining reaction of the pathway concerns the attachment of glucuronic acid to the sapogenin leading to the formation of soyasapogenol B-3-O-β-glucuronide, the first step in a series of glycosylations that have not yet been experimentally distinguished. The catalyzing enzyme UDP-glucuronic acid:soyasapogenol glucuronosyltransferase (UGASGT) has been isolated from Glycine max and remains so far the only characterized glycosylation enzyme in the saponin biosynthesis [PMID 12172845].
